Path2Models BMID000000141629: Naphthalene degradation
Organism: Ralstonia solanacearum PSI07
10 reactions and 9 genes.
The model assigns no subsystems; reactions are grouped by the KEGG pathway of their KEGG reaction, so a group may be only a fragment of its pathway. Arrows are two-way because the pipeline did not curate directions.

reaction | equation | compartment | EC | gene rule | PMID
MNXR16994_i: 1-hydroxymethylnaphthalene:NAD+ oxidoreductase | H(+) + NADH(2-) + 1-naphthaldehyde <=> (1-naphthyl)methanol + NAD(+) | intracellular | 1.1.1.1 | RPSI07_0355 or RPSI07_1540 or RPSI07_2746 | -
MNXR12173_i: (2-naphthyl)methanol:NAD+ oxidoreductase | H(+) + NADH(2-) + 2-naphthaldehyde <=> (2-naphthyl)methanol + NAD(+) | intracellular | 1.1.1.1, 1.1.1.90 | RPSI07_0355 or RPSI07_1540 or RPSI07_2746 | -
MNXR6969_i: salicylaldehyde:NAD+ oxidoreductase | 2 H(+) + NADH(2-) + salicylate <=> salicylaldehyde + H2O + NAD(+) | intracellular | 1.2.1.-, 1.2.1.65 | MetaCyc_GJJ9_3599_MONOMER | -
MNXR9060_i: (3E)-4-(2-hydroxyphenyl)-2-oxobut-3-enoate hydro-lyase | H2O + (3E)-4-(2-hydroxyphenyl)-2-oxobut-3-enoate <=> salicylaldehyde + pyruvate | intracellular | 4.1.2.45 | - | -
MNXR7239_i: cis-1,2-dihydronaphthalene-1,2-diol:NAD+ 1,2-oxidoreductase | H(+) + NADH(2-) + naphthalene-1,2-diol <=> (1R,2S)-1,2-dihydronaphthalene-1,2-diol + NAD(+) | intracellular | 1.3.1.29 | MetaCyc_GJJ9_762_MONOMER | -
MNXR7519_i: naphthalene,NADH:oxygen oxidoreductase (1,2-hydroxylating) | H(+) + NADH(2-) + naphthalene + dioxygen <=> (1R,2S)-1,2-dihydronaphthalene-1,2-diol + NAD(+) | intracellular | 1.14.12.12 | MetaCyc_GJJ9_2340_MONOMER | -
MNXR7212_i: salicylate,NADH:oxygen oxidoreductase (1-hydroxylating, decarboxylating) | 2 H(+) + NADH(2-) + salicylate + dioxygen <=> CO(2) + catechol + H2O + NAD(+) | intracellular | 1.14.13.1 | MetaCyc_GJJ9_2809_MONOMER or MetaCyc_GJJ9_4292_MONOMER | -
MNXR60327_i: salicylate,NADH:oxygen oxidoreductase (1-hydroxylating,decarboxylating) | 2 H(+) + NADH(2-) + dioxygen + 4-methylsalicylate <=> CO(2) + H2O + NAD(+) + 4-methylcatechol | intracellular | 1.14.13.1 | MetaCyc_GJJ9_2809_MONOMER or MetaCyc_GJJ9_4292_MONOMER | -
MNXR9016_i: naphthalene-1,2-diol:oxygen oxidoreductase | H(+) + 2-hydroxychromene-2-carboxylate <=> dioxygen + naphthalene-1,2-diol | intracellular | 1.13.11.56 | - | -
MNXR9061_i: 2-hydroxy-2H-chromene-2-carboxylate---(3E)-4-(2-hydroxyphenyl)-2-oxobut-3-enoate isomerase | 2-hydroxychromene-2-carboxylate <=> (3E)-4-(2-hydroxyphenyl)-2-oxobut-3-enoate | intracellular | 5.99.1.4 | MetaCyc_GJJ9_3179_MONOMER | -

Genes: RPSI07_0355, RPSI07_1540, RPSI07_2746, MetaCyc_GJJ9_3599_MONOMER, MetaCyc_GJJ9_762_MONOMER, MetaCyc_GJJ9_3179_MONOMER, MetaCyc_GJJ9_2340_MONOMER, MetaCyc_GJJ9_2809_MONOMER, MetaCyc_GJJ9_4292_MONOMER